A KEGG organism pathway
Organism: Bacillus tropicus (Prokaryotes > Bacteria > Bacilli > Bacillus)
Genes are placed on KEGG's reference pathway by orthology. The organism may not use every step.
Only part of this genome's gene assignments is listed here.

Reactions:
- Sphingomyelin => N-Acylsphingosine. Sphingomyelin + H2O <=> N-Acylsphingosine + Choline phosphate (R02541, EC 3.1.4.12). Catalysed by sphingomyelin phosphodiesterase: sph (FJR70_25655).

Name of this pathway: Sphingolipid metabolism - Bacillus tropicus
KEGG pathway btro00600
Class: Metabolism > Lipid metabolism
